Organism: Mus musculus (translated from human by orthology)
Evidence: text mining, prediction, high-throughput screens or automatic expansion of pathway diagrams; not curated as such by hand

Text-mined or predicted regulation:
1. Egf (Pro-epidermal growth factor) acts on [this gene product] [BEL-Large-Corpus; PMID 17081983]
2. Transcription factors without a cited paper, each regulates transcription of [this gene product]: Cebpa, Ctcf, Fos, Foxa1, Gata2, Hnf4a, Mitf, Tfap2c [PAZAR, DoRothEA confidence D]; E2f5 [ReMap, DoRothEA confidence D]; Egr1 [JASPAR, PAZAR, DoRothEA confidence C]

Target: Fam114a1
Identifier: Q9D281
Protein name: Protein Noxp20